# Cysteine and methionine metabolism - Cellulosilyticum sp. WCF-2
KEGG pathway cew00270
Organism: Cellulosilyticum sp. WCF-2 (Prokaryotes > Bacteria > Clostridia > Cellulosilyticum)
Projected from a reference pathway through KEGG orthologs, so not all of it need apply to this organism.
Class: Metabolism > Amino acid metabolism

Cysteine biosynthesis, serine => cysteine (module M00021, complete in this genome):
Step 1: L-Serine <=> O-Acetyl-L-serine. L-Serine + Acetyl-CoA <=> O-Acetyl-L-serine + CoA (R00586, EC 2.3.1.30). Catalysed by serine O-acetyltransferase: EKH84_10100, cysE (EKH84_09320).
Step 2: O-Acetyl-L-serine + Hydrogen sulfide => L-Cysteine. O-Acetyl-L-serine + Hydrogen sulfide <=> L-Cysteine + Acetate (R00897, EC 2.5.1.47). Catalysed by cysteine synthase: EKH84_10095, cysK (EKH84_10945), EKH84_02355.

Methionine biosynthesis, aspartate => homoserine => methionine (module M00017, partly present):
Step 1: L-Aspartate => 4-Phospho-L-aspartate. ATP + L-Aspartate <=> ADP + 4-Phospho-L-aspartate (R00480, EC 2.7.2.4). Catalysed by aspartate kinase: dapG (EKH84_12955), EKH84_10600.
Step 2: 4-Phospho-L-aspartate => L-Aspartate 4-semialdehyde. L-Aspartate 4-semialdehyde + Orthophosphate + NADP+ <=> 4-Phospho-L-aspartate + NADPH + H+ (R02291, EC 1.2.1.11). Catalysed by aspartate-semialdehyde dehydrogenase: asd (EKH84_06245), asd (EKH84_02645).
Step 3: L-Aspartate 4-semialdehyde <=> L-Homoserine. L-Homoserine + NAD+ <=> L-Aspartate 4-semialdehyde + NADH + H+ (R01773, EC 1.1.1.3). Catalysed by homoserine dehydrogenase: EKH84_18430, EKH84_10590. Alternatively: L-Homoserine + NADP+ <=> L-Aspartate 4-semialdehyde + NADPH + H+ (R01775, EC 1.1.1.3). Catalysed by homoserine dehydrogenase: EKH84_18430, EKH84_10590.
Step 4: L-Homoserine <=> O-Succinyl-L-homoserine. Succinyl-CoA + L-Homoserine <=> CoA + O-Succinyl-L-homoserine (R01777, EC 2.3.1.46). Catalysed by homoserine O-succinyltransferase/O-acetyltransferase: metA (EKH84_17335), metA (EKH84_20830).
Step 5: O-Succinyl-L-homoserine => L-Cystathionine. Reaction R03260. No gene is listed for this step.
Step 6: From the product of step 3: L-Homoserine => O-Phospho-L-homoserine. ATP + L-Homoserine <=> ADP + O-Phospho-L-homoserine (R01771, EC 2.7.1.39). Catalysed by homoserine kinase: EKH84_10605.
Step 7: O-Phospho-L-homoserine => L-Cystathionine. Reaction R13363. No gene is listed for this step.
Step 8: L-Cystathionine => L-Homocysteine. L-Cystathionine + H2O <=> L-Homocysteine + Ammonia + Pyruvate (R01286, EC 4.4.1.13). Catalysed by cysteine-S-conjugate beta-lyase: EKH84_02350; cysteine-S-conjugate beta-lyase: EKH84_05635.
Step 9: L-Homocysteine => L-Methionine. 5-Methyltetrahydrofolate + L-Homocysteine <=> Tetrahydrofolate + L-Methionine (R00946, EC 2.1.1.13). Catalysed by 5-methyltetrahydrofolate--homocysteine methyltransferase: metH (EKH84_16320).

Cysteine biosynthesis, methionine => cysteine (module M00609, partly present):
Step 1: L-Methionine => S-Adenosyl-L-methionine. Orthophosphate + Diphosphate + S-Adenosyl-L-methionine <=> ATP + L-Methionine + H2O (R00177, EC 2.5.1.6). Catalysed by S-adenosylmethionine synthetase: EKH84_21555.
Step 2: S-Adenosyl-L-methionine => S-Adenosyl-L-homocysteine. Reaction R10404. No gene is listed for this step.
Step 3: S-Adenosyl-L-homocysteine => S-Ribosyl-L-homocysteine. S-Adenosyl-L-homocysteine + H2O <=> S-Ribosyl-L-homocysteine + Adenine (R00194, EC 3.2.2.9). Catalysed by adenosylhomocysteine nucleosidase: EKH84_07990.
Step 4: S-Ribosyl-L-homocysteine => L-Homocysteine. S-Ribosyl-L-homocysteine <=> (S)-4,5-Dihydroxypentane-2,3-dione + L-Homocysteine (R01291, EC 4.4.1.21). Catalysed by S-ribosylhomocysteine lyase: EKH84_17855.
Step 5: L-Homocysteine => L-Cystathionine. Reaction R10305. No gene is listed for this step.
Step 6: L-Cystathionine <=> L-Cysteine. Reaction R01001. No gene is listed for this step.

Further reactions:
  S-Adenosyl-L-methionine => S-Adenosylmethioninamine. S-Adenosyl-L-methionine + H+ <=> S-Adenosylmethioninamine + CO2 (R00178, EC 4.1.1.50). Catalysed by S-adenosylmethionine decarboxylase: speD (EKH84_09510).
  S-Adenosylmethioninamine => 5'-Methylthioadenosine. S-Adenosylmethioninamine + Putrescine <=> 5'-Methylthioadenosine + Spermidine (R01920, EC 2.5.1.16). Catalysed by spermidine synthase: EKH84_05695, speE (EKH84_10300), speE (EKH84_09505).
  5'-Methylthioadenosine => 5-Methylthio-D-ribose. 5'-Methylthioadenosine + H2O <=> Adenine + 5-Methylthio-D-ribose (R01401, EC 3.2.2.9). Catalysed by adenosylhomocysteine nucleosidase: EKH84_07990.
  5'-Methylthioadenosine => S-Methyl-5-thio-D-ribose 1-phosphate. 5'-Methylthioadenosine + Orthophosphate <=> Adenine + S-Methyl-5-thio-D-ribose 1-phosphate (R01402, EC 2.4.2.28). Catalysed by purine-nucleoside/S-methyl-5'-thioadenosine phosphorylase / adenosine deaminase: pgeF (EKH84_14140).
  2-Hydroxy-3-keto-5-methylthiopentenyl-1-phosphate => 1,2-Dihydroxy-5-(methylthio)pent-1-en-3-one. 2-Hydroxy-3-keto-5-methylthiopentenyl-1-phosphate + H2O <=> 1,2-Dihydroxy-5-(methylthio)pent-1-en-3-one + Orthophosphate (R07394, EC 3.1.3.87). Catalysed by 2-hydroxy-3-keto-5-methylthiopentenyl-1-phosphate phosphatase: EKH84_16335.
  S-Adenosyl-L-methionine => S-Adenosyl-L-homocysteine. S-Adenosyl-L-methionine + DNA cytosine <=> S-Adenosyl-L-homocysteine + 5-Methylcytosine in DNA (R04858, EC 2.1.1.37). Catalysed by DNA (cytosine-5)-methyltransferase 1: EKH84_13425.
  Methanethiol => L-Methionine. O-Acetyl-L-homoserine + Methanethiol <=> L-Methionine + Acetate (R00651, EC 2.5.1.49). Catalysed by O-acetylhomoserine (thiol)-lyase: EKH84_03960, EKH84_02260.
  L-Homoserine => O-Acetyl-L-homoserine. Acetyl-CoA + L-Homoserine <=> CoA + O-Acetyl-L-homoserine (R01776, EC 2.3.1.31). Catalysed by homoserine O-succinyltransferase/O-acetyltransferase: metA.
  O-Acetyl-L-homoserine => L-Homocysteine. O-Acetyl-L-homoserine + Hydrogen sulfide <=> L-Homocysteine + Acetate (R01287, EC 2.5.1.49). Catalysed by O-acetylhomoserine (thiol)-lyase: EKH84_03960, EKH84_02260.
  O-Acetyl-L-homoserine => L-Homocysteine. O-Acetyl-L-homoserine + Thiosulfate + Thioredoxin + H+ <=> L-Homocysteine + Sulfite + Thioredoxin disulfide + Acetate (R02026). Catalysed by O-acetylhomoserine (thiol)-lyase: EKH84_03960, EKH84_02260.
  2-Oxobutanoate <=> (S)-2-Aminobutanoate. (S)-2-Aminobutanoate + 2-Oxoglutarate <=> 2-Oxobutanoate + L-Glutamate (R10991, EC 2.6.1.42). Catalysed by branched-chain amino acid aminotransferase: ilvE (EKH84_17015).
  (S)-2-Aminobutanoate => gamma-L-Glutamyl-L-2-aminobutyrate. ATP + L-Glutamate + (S)-2-Aminobutanoate <=> ADP + Orthophosphate + gamma-L-Glutamyl-L-2-aminobutyrate (R10993, EC 6.3.2.2). Catalysed by glutamate---cysteine ligase: gshAB (EKH84_07725).
  2-Oxobutanoate <=> (S)-2-Aminobutanoate. L-Alanine + 2-Oxobutanoate <=> Pyruvate + (S)-2-Aminobutanoate (R10992, EC 2.6.1.44). Catalysed by alanine-glyoxylate transaminase / (R)-3-amino-2-methylpropionate-pyruvate transaminase: EKH84_15175.
  L-Cysteine <=> Pyruvate. L-Cysteine + H2O <=> Hydrogen sulfide + Pyruvate + Ammonia (R00782, EC 4.4.1.13). Catalysed by cysteine-S-conjugate beta-lyase: EKH84_02350; cysteine-S-conjugate beta-lyase: EKH84_05635.
  3-Sulfino-L-alanine <=> L-Alanine + Sulfur dioxide (R00863, EC 4.1.1.12). Catalysed by aspartate 4-decarboxylase: aspD (EKH84_13810).
  3-Sulfino-L-alanine => 3-Sulfinylpyruvate. 3-Sulfino-L-alanine + 2-Oxoglutarate <=> 3-Sulfinylpyruvate + L-Glutamate (R02619, EC 2.6.1.1). Catalysed by aspartate aminotransferase: EKH84_20675.
  Mercaptopyruvate => 3-Mercaptolactate. 3-Mercaptolactate + NAD+ <=> Mercaptopyruvate + NADH + H+ (R03104, EC 1.1.1.27). Catalysed by L-lactate dehydrogenase: EKH84_10965.
  L-Cysteine <=> Mercaptopyruvate. L-Cysteine + 2-Oxoglutarate <=> Mercaptopyruvate + Glutamate (R00896, EC 2.6.1.1). Catalysed by aspartate aminotransferase: EKH84_20675.
  L-Cysteate <=> 3-Sulfopyruvate. L-Cysteate + 2-Oxoglutarate <=> 3-Sulfopyruvate + L-Glutamate (R02433, EC 2.6.1.1). Catalysed by aspartate aminotransferase: EKH84_20675.
  L-Cysteine <=> D-Cysteine (R00903, EC 5.1.1.10). Catalysed by amino-acid racemase: EKH84_01075.
  L-Cystine => Thiocysteine. L-Cystine + H2O <=> Pyruvate + Ammonia + Thiocysteine (R02408, EC 4.4.1.13). Catalysed by cysteine-S-conjugate beta-lyase: EKH84_02350; cysteine-S-conjugate beta-lyase: EKH84_05635.
  L-Serine => Dehydroalanine. L-Serine <=> Dehydroalanine + H2O (R00590, EC 4.3.1.17). Catalysed by L-serine dehydratase: sdaAB (EKH84_11605), sdaAA (EKH84_11610), sdaAB (EKH84_16120), sdaAA (EKH84_16125).
  O-Phospho-L-serine <=> 3-Phosphonooxypyruvate. O-Phospho-L-serine + 2-Oxoglutarate <=> 3-Phosphonooxypyruvate + L-Glutamate (R04173, EC 2.6.1.52). Catalysed by phosphoserine aminotransferase: serC (EKH84_12580).
  3-Phosphonooxypyruvate <=> 3-Phospho-D-glycerate. 3-Phospho-D-glycerate + NAD+ <=> 3-Phosphonooxypyruvate + NADH + H+ (R01513, EC 1.1.1.95). Catalysed by D-3-phosphoglycerate dehydrogenase / 2-oxoglutarate reductase: EKH84_12585.
  O-Phospho-L-serine => L-Cysteine. O-Phospho-L-serine + Hydrogen sulfide <=> L-Cysteine + Orthophosphate (R07274, EC 2.5.1.47). Catalysed by cysteine synthase: EKH84_10095, cysK, EKH84_02355.

Modules complete in this genome:
  Cysteine biosynthesis, serine => cysteine (M00021)
